Organism: Vanrija humicola. Proteins placed by automatic annotation (unreviewed entries).

Sub-pathway: N-acetyl-alpha-D-glucosamine 1-phosphate from alpha-D-glucosamine 6-phosphate (route I)
Step 1 of 2: glucosamine-phosphate N-acetyltransferase (EC 2.3.1.4). Genes: VHUM_02855 (A0A7D8ZLL4)
  D-glucosamine 6-phosphate + acetyl-CoA = N-acetyl-D-glucosamine 6-phosphate + CoA + H(+) [RHEA:10292]
Step 2 of 2: phosphoacetylglucosamine mutase (EC 5.4.2.3). Genes: VHUM_00671 (A0A7D8V125)
  N-acetyl-alpha-D-glucosamine 1-phosphate = N-acetyl-D-glucosamine 6-phosphate [RHEA:23804]

Sub-pathway: alpha-D-glucosamine 6-phosphate from D-fructose 6-phosphate
Step 1 of 1: glutamine--fructose-6-phosphate transaminase (isomerizing) (EC 2.6.1.16). Genes: VHUM_00374 (A0A7D8VCX9)
  D-fructose 6-phosphate + L-glutamine = D-glucosamine 6-phosphate + L-glutamate [RHEA:13237]

Pathway: UDP-N-acetyl-alpha-D-glucosamine biosynthesis (nucleotide-sugar biosynthesis) in Vanrija humicola.
